# Cobalamin transport and metabolism - Hippoglossus hippoglossus (Atlantic halibut)
KEGG pathway hhip04980
Organism: Hippoglossus hippoglossus (Atlantic halibut) (Eukaryotes > Animals > Fishes > other Teleostei)
The steps and any description are KEGG's general ones. This genome's genes are matched to them by orthology.
Class: Organismal Systems > Digestive system

[Interactions and regulation (reference wiring, genes placed by orthology)]
  znf143b binds hcfc1a/117765226 [HCFC1].
  znf143b is linked to thap11 (relation type not given).
  hcfc1a/117765226 [HCFC1] induces expression of mmachc.
  mmab activates Cob(II)alamin by binding.
  Cobamide coenzyme activates mut.
  Cobamide coenzyme binds mmaa.
  mmaa binds mut.
  tcn2 binds Cyanocobalamin/Methylcobalamin/Cobamide coenzyme.
  tcn2 dissociates from Cyanocobalamin/Methylcobalamin/Cobamide coenzyme.
  Hydroxocobalamin/Cyanocobalamin/Methylcobalamin activates mmachc by binding.
  Cob(II)alamin binds mmadhcb/mmadhca.
  Cob(II)alamin activates mmadhcb/mmadhca by binding.
  mmadhcb/mmadhca changes state to Cob(II)alamin.
  [Methionine synthase]-cob(II)alamin activates mtrr by binding.

[Genes]
  mtr (117752382): methionine synthase isoform X1 [K00548; EC 2.1.1.13]
  mtrr (117753534): methionine synthase reductase isoform X1 [K00597; EC 1.16.1.8]
  mmab (117768080): corrinoid adenosyltransferase isoform X1 [K00798; EC 2.5.1.17]
  mut (117758141): methylmalonyl-CoA mutase, mitochondrial [K01847; EC 5.4.99.2]
  abcd4 (117758165): ATP-binding cassette sub-family D member 4 isoform X1 [K05678; EC 7.6.2.8]
  mmaa (117771828): GTPase [K07588; EC 3.6.5.-]
  prdx2 (117771266): peroxiredoxin-2 [K13279; EC 1.11.1.24]
  prdx1 (117778165): peroxiredoxin-1 [K13279; EC 1.11.1.24]
  lmbrd1 (117775475): LMBR1 domain-containing protein 1 [K14617]
  mmachc (117760846): methylmalonic aciduria and homocystinuria type C protein homolog [K14618; EC 1.16.1.6, 2.5.1.151]
  tcn2 (117768498): transcobalamin-2 [K14619]
  hcfc1a (117761086): host cell factor 1 [K14966]
  117765226: host cell factor 1 [K14966]
  znf143b (117763401): zinc finger protein 143/76 [K20828]
  thap11 (117757495): THAP domain-containing protein 11 [K23211]
  mmadhcb (117755146): cobalamin trafficking protein CblD [K26006]
  mmadhca (117774928): cobalamin trafficking protein CblD [K26006]
